# Glioma - Myotis yumanensis (Yuma myotis)
KEGG pathway myum05214
Organism: Myotis yumanensis (Yuma myotis) (Eukaryotes > Animals > Mammals > Chiroptera)
Derived from the reference map by orthology, which does not show that the pathway is active here.
Class: Human Diseases > Cancer: specific types

Gliomas are the most common of the primary brain tumors and account for more than 40% of all central nervous system neoplasms. Gliomas include tumours that are composed predominantly of astrocytes (astrocytomas), oligodendrocytes (oligodendrogliomas), mixtures of various glial cells (for example,oligoastrocytomas) and ependymal cells (ependymomas). The most malignant form of infiltrating astrocytoma - glioblastoma multiforme (GBM) - is one of the most aggressive human cancers. GBM may develop de novo (primary glioblastoma) or by progression from low-grade or anaplastic astrocytoma (secondary glioblastoma). Primary glioblastomas develop in older patients and typically show genetic alterations (EGFR amplification, p16/INK4a deletion, and PTEN mutations) at frequencies of 24-34%. Secondary glioblastomas develop in younger patients and frequently show overexpression of PDGF and CDK4 as well as p53 mutations (65%) and loss of Rb playing major roles in such transformations. Loss of PTEN has been implicated in both pathways, although it is much more common in the pathogenesis of primary GBM.

## Interactions and regulation (reference wiring, genes placed by orthology)
* Key: -> activation, -| inhibition, => induced expression, =| repressed expression, --- binding, -+- dissociation, ..> indirect effect, -/- lost interaction, ... state change.
* EGF -> EGFR
* EGFR -> PLCG1/PLCG2; SHC1 group (SHC1, SHC2, SHC3, SHC4) (phosphorylation)
* EGFR -> PIK3CD group (PIK3CD, PIK3CA, PIK3CB, PIK3R3, PIK3R1, PIK3R2)
* PLCG1/PLCG2 -> D-myo-Inositol 1,4,5-trisphosphate; Diacylglycerol
* Diacylglycerol -> PRKCA/PRKCB/PRKCG
* PRKCA/PRKCB/PRKCG -> HRAS/KRAS/NRAS (indirect effect)
* HRAS/KRAS/NRAS -> BRAF/RAF1; PIK3CD group
* PIK3CD group -> Phosphatidylinositol-3,4,5-trisphosphate
* Phosphatidylinositol-3,4,5-trisphosphate -> AKT2/AKT3/AKT1
* AKT2/AKT3/AKT1 -> MTOR (phosphorylation)
* BRAF/RAF1 -> MAP2K1/MAP2K2 (phosphorylation)
* MAP2K1/MAP2K2 -> MAPK1/MAPK3 (phosphorylation)
* SHC1 group -> GRB2
* GRB2 -> SOS2/SOS1
* SOS2/SOS1 -> HRAS/KRAS/NRAS
* TGFA -> EGFR
* PDGFA/PDGFB -> PDGFRA/PDGFRB
* PDGFRA/PDGFRB -> PLCG1/PLCG2; SHC1 group (phosphorylation)
* PDGFRA/PDGFRB -> PIK3CD group
* IGF1 -> IGF1R
* IGF1R -> PLCG1/PLCG2; SHC1 group (phosphorylation)
* IGF1R -> PIK3CD group
* Calcium cation -> CALM3 group (CALM3, CALML6, CALML5, CALM1, CALM2, 139001798 [CALM], 139006314 [CALM], 139009651 [CALM], 139016088 [CALM], 139016822 [CALM]); PRKCA/PRKCB/PRKCG
* CALM3 group -> CAMK1 group (CAMK1, CAMK1G, CAMK1D, CAMK2A, CAMK2D, CAMK2B, CAMK2G, CAMK4)
* CAMK1 group -> HRAS/KRAS/NRAS (indirect effect)
* 139021300 [CDKN2A] -/- MDM2
* MDM2 -| TP53
* TP53 => CDKN1A
* CDKN1A -| the complex of CCND1 + CDK4/CDK6
* the complex of CCND1 + CDK4/CDK6 phosphorylates RB1
* RB1 -+- E2F1/E2F2/E2F3
* PTEN -/- Phosphatidylinositol-3,4,5-trisphosphate
* D-myo-Inositol 1,4,5-trisphosphate -> PLCG1/PLCG2
* 139021300 [CDKN2A] -/- the complex of CCND1 + CDK4/CDK6
* TP53 -/- CDKN1A; GADD45G/GADD45A/GADD45B; BAX; BAK1; DDB2; POLK
* the complex of CCND1 + CDK4/CDK6 phosphorylates RB1

## Genes
* PIK3CD (139002846): (RefSeq) phosphatidylinositol 4,5-bisphosphate 3-kinase catalytic subunit delta isoform isoform X1 [K00922; EC 2.7.1.153]
* PIK3CA (139004081): (RefSeq) phosphatidylinositol 4,5-bisphosphate 3-kinase catalytic subunit alpha isoform [K00922; EC 2.7.1.153]
* PIK3CB (139022390): (RefSeq) phosphatidylinositol 4,5-bisphosphate 3-kinase catalytic subunit beta isoform isoform X1 [K00922; EC 2.7.1.153]
* PTEN (139021913): phosphatidylinositol-3,4,5-trisphosphate 3-phosphatase and dual-specificity protein phosphatase PTEN [K01110; EC 3.1.3.16, 3.1.3.48, 3.1.3.67]
* PLCG1 (139014149): (RefSeq) 1-phosphatidylinositol 4,5-bisphosphate phosphodiesterase gamma-1 isoform X1 [K01116; EC 3.1.4.11]
* CDK4 (139006971): cyclin-dependent kinase 4 [K02089; EC 2.7.11.22]
* CDK6 (139016347): cyclin-dependent kinase 6 [K02091; EC 2.7.11.22]
* BAX (138999802): apoptosis regulator BAX [K02159]
* CALM3 (138999455): (RefSeq) calmodulin-3 [K02183]
* CALML6 (139001589): (RefSeq) calmodulin-like protein 6 [K02183]
* 139001798: calmodulin-1-like [K02183]
* CALML5 (139006303): (RefSeq) calmodulin-like protein 5 [K02183]
* 139006314: calmodulin-like protein 3 [K02183]
* 139009651: calmodulin-1 [K02183]
* CALM1 (139010478): (RefSeq) calmodulin-1 [K02183]
* 139016088: calmodulin-1-like [K02183]
* 139016822: calmodulin-1-like [K02183]
* CALM2 (139019879): (RefSeq) calmodulin-2 [K02183]
* PIK3R3 (139003233): (RefSeq) phosphatidylinositol 3-kinase regulatory subunit gamma [K02649]
* PIK3R1 (139008634): (RefSeq) phosphatidylinositol 3-kinase regulatory subunit alpha isoform X1 [K02649]
* PIK3R2 (139011132): (RefSeq) phosphatidylinositol 3-kinase regulatory subunit beta [K02649]
* PRKCA (138993756): (RefSeq) protein kinase C alpha type isoform X1 [K02677; EC 2.7.11.13]
* HRAS (139018599): (RefSeq) GTPase HRas isoform X1 [K02833]
* SOS2 (139013792): son of sevenless [K03099]
* SOS1 (139019838): son of sevenless [K03099]
* POLK (139008682): DNA polymerase kappa [K03511; EC 2.7.7.7]
* EGF (138992192): epidermal growth factor [K04357]
* PDGFA (139010130): (RefSeq) platelet-derived growth factor subunit A isoform X1 [K04359]
* EGFR (139016584): epidermal growth factor receptor [K04361; EC 2.7.10.1]
* PDGFRA (138995823): platelet-derived growth factor receptor alpha [K04363; EC 2.7.10.1]
* GRB2 (138994590): (RefSeq) growth factor receptor-bound protein 2 isoform X1 [K04364]
* BRAF (139016258): B-Raf proto-oncogene serine/threonine-protein kinase [K04365; EC 2.7.11.1]
* RAF1 (139022440): RAF proto-oncogene serine/threonine-protein kinase [K04366; EC 2.7.11.1]
* MAP2K1 (139013923): mitogen-activated protein kinase kinase 1 [K04368; EC 2.7.12.2]
* MAP2K2 (139010841): mitogen-activated protein kinase kinase 2 [K04369; EC 2.7.12.2]
* MAPK1 (138997965): mitogen-activated protein kinase 1/3 [K04371; EC 2.7.11.24]
* MAPK3 (139009286): mitogen-activated protein kinase 1/3 [K04371; EC 2.7.11.24]
* GADD45G (138998795): growth arrest and DNA-damage-inducible protein [K04402]
* GADD45A (139003456): growth arrest and DNA-damage-inducible protein [K04402]
* GADD45B (139009762): growth arrest and DNA-damage-inducible protein [K04402]
* TP53 (138994016): tumor protein p53 [K04451]
* AKT2 (138997067): RAC serine/threonine-protein kinase [K04456; EC 2.7.11.1]
* AKT3 (138999269): RAC serine/threonine-protein kinase [K04456; EC 2.7.11.1]
* AKT1 (139008629): RAC serine/threonine-protein kinase [K04456; EC 2.7.11.1]
* CCND1 (139018840): G1/S-specific cyclin-D1 [K04503]
* CAMK2A (139010323): calcium/calmodulin-dependent protein kinase (CaM kinase) II [K04515; EC 2.7.11.17]
* CAMK2D (139011314): calcium/calmodulin-dependent protein kinase (CaM kinase) II [K04515; EC 2.7.11.17]
* CAMK2B (139016612): calcium/calmodulin-dependent protein kinase (CaM kinase) II [K04515; EC 2.7.11.17]
* CAMK2G (139022031): calcium/calmodulin-dependent protein kinase (CaM kinase) II [K04515; EC 2.7.11.17]
* IGF1R (138998477): insulin-like growth factor 1 receptor [K05087; EC 2.7.10.1]
* PDGFRB (139010325): platelet-derived growth factor receptor beta [K05089; EC 2.7.10.1]
* IGF1 (139007459): insulin-like growth factor 1 [K05459]
* PLCG2 (138997369): (RefSeq) 1-phosphatidylinositol 4,5-bisphosphate phosphodiesterase gamma-2 [K05859; EC 3.1.4.11]
* CAMK4 (139008801): calcium/calmodulin-dependent protein kinase IV [K05869; EC 2.7.11.17]
* SHC1 (138995395): SHC-transforming protein 1 [K06279]
* RB1 (139006626): retinoblastoma-associated protein [K06618]
* E2F3 (139003592): transcription factor E2F3 [K06620]
* 139021300: cyclin-dependent kinase inhibitor 2A [K06621]
* CDKN1A (139012562): cyclin-dependent kinase inhibitor 1A [K06625]
* MDM2 (139006927): (RefSeq) E3 ubiquitin-protein ligase Mdm2 [K06643; EC 2.3.2.27]
* MTOR (139002866): (RefSeq) serine\/threonine-protein kinase mTOR isoform X1 [K07203; EC 2.7.11.1]
* KRAS (139007267): (RefSeq) GTPase KRas isoform X1 [K07827]
* NRAS (138995405): (RefSeq) GTPase NRas [K07828]
* TGFA (139019449): transforming growth factor, alpha [K08774]
* CAMK1 (138992170): calcium/calmodulin-dependent protein kinase I [K08794; EC 2.7.11.17]
* CAMK1G (138996077): calcium/calmodulin-dependent protein kinase I [K08794; EC 2.7.11.17]
* CAMK1D (139019375): calcium/calmodulin-dependent protein kinase I [K08794; EC 2.7.11.17]
* E2F2 (139002986): transcription factor E2F2 [K09389]
* DDB2 (139018926): DNA damage-binding protein 2 [K10140]
* BAK1 (139013263): Bcl-2 homologous antagonist/killer [K14021]
* PDGFB (139007573): (RefSeq) platelet-derived growth factor subunit B isoform X1 [K17386]
* SHC2 (139010728): SHC-transforming protein 2 [K17447]
* SHC3 (138998810): SHC-transforming protein 3 [K17448]
* SHC4 (139015564): SHC-transforming protein 4 [K17449]
* E2F1 (139013817): transcription factor E2F1 [K17454]
* PRKCB (139009377): classical protein kinase C beta type [K19662; EC 2.7.11.13]
* PRKCG (138999683): classical protein kinase C gamma type [K19663; EC 2.7.11.13]
